# Ascorbate and aldarate metabolism - Tarenaya hassleriana (spider flower)
KEGG pathway thj00053
Organism: Tarenaya hassleriana (spider flower) (Eukaryotes > Plants > Eudicots > Caper family)
Genes are placed on KEGG's reference pathway by orthology. The organism may not use every step.
Class: Metabolism > Carbohydrate metabolism

## Ascorbate biosynthesis, plants, fructose-6P => ascorbate (module M00114, complete in this genome)
1. D-Fructose 6-phosphate => D-Mannose 6-phosphate. D-Mannose 6-phosphate <=> D-Fructose 6-phosphate (R00772, EC 5.3.1.8). Catalysed by mannose-6-phosphate isomerase: 104805568, 104808353, 104820945.
2. D-Mannose 6-phosphate <=> D-Mannose 1-phosphate (R01818, EC 5.4.2.8). Catalysed by phosphomannomutase: 104817282, 104827595.
3. D-Mannose 1-phosphate => GDP-mannose. GTP + D-Mannose 1-phosphate <=> Diphosphate + GDP-mannose (R00885, EC 2.7.7.13). Catalysed by mannose-1-phosphate guanylyltransferase: 104805421, 104806548, 104810049, 104813854, 104824291.
4. GDP-mannose <=> GDP-L-galactose (R00889, EC 5.1.3.18). Catalysed by GDP-D-mannose 3', 5'-epimerase: 104818631, 104821677.
5. GDP-L-galactose => beta-L-Galactose 1-phosphate. GDP-L-galactose + D-Mannose 1-phosphate <=> beta-L-Galactose 1-phosphate + GDP-mannose (R07678, EC 2.7.7.69). Catalysed by GDP-L-galactose phosphorylase: 104813430, 104811624.
6. beta-L-Galactose 1-phosphate => L-Galactose. beta-L-Galactose 1-phosphate + H2O <=> L-Galactose + Orthophosphate (R07674, EC 3.1.3.93). Catalysed by inositol-phosphate phosphatase / L-galactose 1-phosphate phosphatase: 104812780, 104815485; inositol-phosphate phosphatase / L-galactose 1-phosphate phosphatase / histidinol-phosphatase: 104807751.
7. L-Galactose => L-Galactono-1,4-lactone. L-Galactose + NAD+ <=> L-Galactono-1,4-lactone + NADH + H+ (R07675, EC 1.1.1.316). Catalysed by L-galactose dehydrogenase: 104807192.
8. L-Galactono-1,4-lactone => Ascorbate. L-Galactono-1,4-lactone + 2 Ferricytochrome c <=> Ascorbate + 2 Ferrocytochrome c + 2 H+ (R00640, EC 1.3.2.3). Catalysed by L-galactono-1,4-lactone dehydrogenase: 104816408.

## UDP-GlcA biosynthesis, myo-inositol => GlcA => UDP-GlcA (module M00994, complete in this genome)
1. myo-Inositol => D-Glucuronate. myo-Inositol + Oxygen <=> D-Glucuronate + H2O (R01184, EC 1.13.99.1). Catalysed by inositol oxygenase: 104805124, 104814581, 104811729.
2. D-Glucuronate <=> D-Glucuronate 1-phosphate. ATP + D-Glucuronate <=> ADP + D-Glucuronate 1-phosphate (R01476, EC 2.7.1.43). Catalysed by glucuronokinase: 104821096.
3. D-Glucuronate 1-phosphate => UDP-glucuronate. UTP + D-Glucuronate 1-phosphate <=> Diphosphate + UDP-glucuronate (R01381, EC 2.7.7.64). Catalysed by UDP-sugar pyrophosphorylase: 104808371.

## UDP-GlcA/GalA biosynthesis, UDP-Glc => UDP-GlcA => UDP-GalA (module M00999, complete in this genome)
1. UDP-glucose => UDP-glucuronate. UDP-glucose + H2O + 2 NAD+ <=> UDP-glucuronate + 2 NADH + 2 H+ (R00286, EC 1.1.1.22). Catalysed by UDPglucose 6-dehydrogenase: 104809171, 104805508, 104821007, 104818338, 104822019, 104823891.
2. UDP-glucuronate <=> UDP-D-galacturonate (R01385, EC 5.1.3.6). Catalysed by UDP-glucuronate 4-epimerase: 104808695, 104803522, 104801479, 104804801, 104817244, 104814110, 104813858, 104813267.

## Further reactions
- D-Glucuronate <=> L-Gulonate. L-Gulonate + NADP+ <=> D-Glucuronate + NADPH + H+ (R01481, EC 1.1.1.2). Catalysed by alcohol dehydrogenase (NADP+): 104805608, 104816649, 104806546.
- L-Gulono-1,4-lactone => L-xylo-Hexulonolactone. L-Gulono-1,4-lactone + Oxygen <=> L-xylo-Hexulonolactone + Hydrogen peroxide (R03184, EC 1.1.3.8). Catalysed by L-gulonolactone oxidase: 104814776, 104817396, 104824215.
- D-Glucuronolactone <=> D-Glucarate. D-Glucuronolactone + NAD+ + 2 H2O <=> D-Glucarate + NADH + H+ (R02957, EC 1.2.1.3). Catalysed by aldehyde dehydrogenase (NAD+): 104806831, 104822138, 104819765, 104819135, 104813155, 104822963, 104818230, 104811164, 104824647; aldehyde dehydrogenase family 7 member A1: 104815620.
- 2,5-Dioxopentanoate <=> 2-Oxoglutarate. 2,5-Dioxopentanoate + NADP+ + H2O <=> 2-Oxoglutarate + NADPH + H+ (R00264, EC 1.2.1.3). Catalysed by aldehyde dehydrogenase (NAD+): 104806831, 104822138, 104819765, 104819135, 104813155, 104822963, 104818230, 104811164, 104824647.
- Ascorbate => Dehydroascorbate. Oxygen + 2 Ascorbate <=> 2 Dehydroascorbate + 2 H2O (R00068, EC 1.10.3.3). Catalysed by L-ascorbate oxidase: 104810309, 104822685, 104822686, 104799585, 104810962.
- Dehydroascorbate <=> Ascorbate. Dehydroascorbate + 2 Glutathione <=> Glutathione disulfide + Ascorbate (R01108, EC 1.8.5.1). Catalysed by glutathione dehydrogenase/transferase: 104827191, 104827305.
- Monodehydroascorbate => Ascorbate. NAD+ + 2 Ascorbate <=> NADH + 2 Monodehydroascorbate + H+ (R00095, EC 1.6.5.4). Catalysed by monodehydroascorbate reductase (NADH): 104809369, 104816363, 104823945, 104823486.
- Ascorbate => Dehydroascorbate. Ascorbate + 2 Ferricytochrome c <=> Dehydroascorbate + 2 Ferrocytochrome c + 2 H+ (R07679, EC 1.3.2.3). Catalysed by L-galactono-1,4-lactone dehydrogenase: 104816408.
- Ascorbate => Monodehydroascorbate. 2 Ascorbate + Hydrogen peroxide <=> 2 Monodehydroascorbate + 2 H2O (R09540, EC 1.11.1.11). Catalysed by L-ascorbate peroxidase: 104803658, 104804273, 104804329, 104800618, 104815756, 104813151, 104813669, 104826354, 104816316.
- GDP-mannose <=> GDP-L-gulose (R07672, EC 5.1.3.18). Catalysed by GDP-D-mannose 3', 5'-epimerase: 104818631, 104821677.
- GDP-L-gulose <=> GDP-L-galactose (R07673, EC 5.1.3.-). Catalysed by GDP-D-mannose 3', 5'-epimerase: 104818631, 104821677.

## Modules complete in this genome
- Ascorbate biosynthesis, plants, fructose-6P => ascorbate (M00114)
- UDP-GlcA/GalA biosynthesis, UDP-Glc => UDP-GlcA => UDP-GalA (M00999)
- UDP-GlcA biosynthesis, myo-inositol => GlcA => UDP-GlcA (M00994)
